Mitochondrial tRNA aminoacylation

Organism: Saccharomyces cerevisiae
Source: Reactome R-SCE-379726; GO: tRNA aminoacylation for protein translation (GO:0006418)

Inferred computationally, by protein orthology, from the curated human pathway; names of forms and residue numbers follow that pathway's proteins.

References, PMID: 11121736

Part of: tRNA Aminoacylation

Steps:

Step 1: pyrophosphate + H2O => 2 orthophosphate [mitochondrial]
Inputs: PPi + H2O
Outputs: 2 Pi
Location: mitochondrial matrix
Catalysed by: PPA2 dimer, inorganic diphosphate phosphatase activity (EC 3.6.1.1)
Activated by: Mg2+
Where:
  PPA2 dimer = complex of 2 PPA2 (IPP1)
References, PMID: 16300924

Members (1): IPP1